Organism: Schrenkiella parvula
Source: MapMan bin assignment (PLAZA 5.0)

Mannan synthase activities (15):
Sp1g01710, Sp1g20900, Sp1g21390, Sp1g27850, Sp3g02090, Sp4g15430, Sp4g17900, Sp5g06530, Sp6g22680, Sp6g27200, Sp6g27960, Sp6g38970, Sp7g10970, Sp7g15210, Sp7g37560

Mannan accessory protein (2):
Sp1g38270 Sp3g19170

Galactoglucomannan galactosyltransferase (2):
Sp4g01940, Sp7g35340

MapMan bin: Cell wall organisation > hemicellulose > heteromannan > biosynthesis
Identifier: 21.2.3.1
Parent bin: Cell wall organisation > hemicellulose > heteromannan
Child terms with annotated genes: Cell wall organisation > hemicellulose > heteromannan > biosynthesis > mannan synthase activities (15); Cell wall organisation > hemicellulose > heteromannan > biosynthesis > mannan biosynthesis accessory protein (2); Cell wall organisation > hemicellulose > heteromannan > biosynthesis > galactoglucomannan galactosyltransferase (MUCI10) (2)
